Nitrate reduction (assimilation) in Dyella jiangningensis

Class: Nitrogen metabolism. Proteins placed by automatic annotation (unreviewed entries).

Other members. Genes: CA260_14305 (A0A328P156)
